Urea degradation in Thalassovita mediterranea

Class: Nitrogen metabolism. Proteins placed by automatic annotation (unreviewed entries).

Sub-pathway: CO(2) and NH(3) from urea (urease route)
Step 1 of 1: urease (EC 3.5.1.5). Genes: ureC1 (TM5383_02567, A0A0N7M277), ureA (TM5383_02570, A0A0P1GRP6), ureB1 (TM5383_02569, A0A0P1HEB9)
  urea + 2 H2O + H(+) = hydrogencarbonate + 2 NH4(+) [RHEA:20557]
